A KEGG organism pathway
Organism: Veillonella dispar (Prokaryotes > Bacteria > other Bacillota > Veillonella)
Genes are placed on KEGG's reference pathway by orthology. The organism may not use every step.

## Interactions and regulation (reference wiring, genes placed by orthology)
  Key: -> activation, -| inhibition, => induced expression, =| repressed expression, --- binding, -+- dissociation, ..> indirect effect, -/- lost interaction, ... state change.
  yvqK_1 -> Cob(II)alamin (binding/association)
  Cobamide coenzyme -> mutB_2/scpA_3
  Cobamide coenzyme --- argK/NCTC11831_00629 [MMAA]
  argK/NCTC11831_00629 [MMAA] --- mutB_2/scpA_3

## Genes
  yvqK_1 (NCTC11831_01043): Cob(I)yrinic acid a,c-diamide adenosyltransferase [K00798; EC 2.5.1.17]
  NCTC11831_00629: Probable GTPase Rv1496/MT1543 [K07588; EC 3.6.5.-]
  argK (NCTC11831_01923): Probable GTPase ArgK [K07588; EC 3.6.5.-]
  mutB_2 (NCTC11831_01924): Methylmalonyl-CoA mutase large subunit [K01847; EC 5.4.99.2]
  scpA_3 (NCTC11831_01925): Methylmalonyl-CoA mutase [K01847; EC 5.4.99.2]
  metH (NCTC11831_02009): Methionine synthase [K00548; EC 2.1.1.13]

This pathway is Cobalamin transport and metabolism - Veillonella dispar.
KEGG pathway vdn04980
Class: Organismal Systems > Digestive system
